Pathway: O-Antigen repeat unit biosynthesis - Halorhodospira halophila
KEGG pathway hha00542
Organism: Halorhodospira halophila (Prokaryotes > Bacteria > other Gammaproteobacteria > Halorhodospira)
Derived from the reference map by orthology, which does not show that the pathway is active here.
Class: Metabolism > Glycan biosynthesis and metabolism

O-antigen is a repetitive glycan polymer synthesized as the most variable part in the lipopolysaccharide (LPS) biosynthesis (map00541). Structural diversity of O-antigen repeat units results from genetic diversity as summarized here for completely sequenced Escherichia coli genomes, many of which are for pathogenic strains.

## Genes
Hhal_0808: glycosyl transferase, family 4 [K02851; EC 2.7.8.33, 2.7.8.35]
